Pathway: Ribosome - Bison bison bison (American bison)
KEGG pathway bbis03010
Organism: Bison bison bison (American bison) (Eukaryotes > Animals > Mammals > Artiodactyla)
Projected from a reference pathway through KEGG orthologs, so not all of it need apply to this organism.
Class: Genetic Information Processing > Translation

Genes
MRPL1 (104992895): large subunit ribosomal protein L1 [K02863]
MRPL10 (104990566): large subunit ribosomal protein L10 [K02864]
RPL10A (104994928): large subunit ribosomal protein L10Ae [K02865]
104994479: 60S ribosomal protein L10-like [K02866]
MRPL11 (104986999): large subunit ribosomal protein L11 [K02867]
RPL11 (104981108): large subunit ribosomal protein L11e [K02868]
RPL12 (105000853): large subunit ribosomal protein L12e [K02870]
MRPL13 (104993083): 39S ribosomal protein L13, mitochondrial [K02871]
RPL13A (104995659): large subunit ribosomal protein L13Ae [K02872]
104988631: large subunit ribosomal protein L13e [K02873]
RPL13 (104991463): large subunit ribosomal protein L13e [K02873]
MRPL14 (105005201): large subunit ribosomal protein L14 [K02874]
RPL14 (104985341): large subunit ribosomal protein L14e [K02875]
MRPL15 (104987871): large subunit ribosomal protein L15 [K02876]
RPL15 (104993273): large subunit ribosomal protein L15e [K02877]
MRPL16 (104991293): large subunit ribosomal protein L16 [K02878]
MRPL17 (104987989): large subunit ribosomal protein L17 [K02879]
RPL17 (104995806): large subunit ribosomal protein L17e [K02880]
MRPL18 (104989258): large subunit ribosomal protein L18 [K02881]
RPL18A (104992685): large subunit ribosomal protein L18Ae [K02882]
104984719: large subunit ribosomal protein L18e [K02883]
RPL18 (104995614): large subunit ribosomal protein L18e [K02883]
RPL19 (104990546): large subunit ribosomal protein L19e [K02885]
MRPL2 (105005224): large subunit ribosomal protein L2 [K02886]
104990935: large subunit ribosomal protein L20 [K02887]
MRPL20 (104995939): large subunit ribosomal protein L20 [K02887]
MRPL21 (104986936): large subunit ribosomal protein L21 [K02888]
MRPL22 (104980623): large subunit ribosomal protein L22 [K02890]
104991745: 60S ribosomal protein L22-like 1 [K02891]
104995200: 60S ribosomal protein L22-like 1 [K02891]
RPL22 (104995900): 60S ribosomal protein L22 [K02891]
104988155: large subunit ribosomal protein L23 [K02892]
RPL23A (105003945): large subunit ribosomal protein L23Ae [K02893]
RPL23 (104990553): large subunit ribosomal protein L23e [K02894]
104992759: large subunit ribosomal protein L23e [K02894]
MRPL24 (104987354): large subunit ribosomal protein L24 [K02895]
RSL24D1 (104986271): large subunit ribosomal protein L24e [K02896]
RPL24 (104990070): large subunit ribosomal protein L24e [K02896]
RPL26 (104990736): large subunit ribosomal protein L26e [K02898]
RPL26L1 (104996904): large subunit ribosomal protein L26e [K02898]
104999327: large subunit ribosomal protein L26e [K02898]
MRPL27 (104990621): large subunit ribosomal protein L27 [K02899]
RPL27A (104980545): large subunit ribosomal protein L27Ae [K02900]
RPL27 (104990408): large subunit ribosomal protein L27e [K02901]
MRPL28 (104989262): large subunit ribosomal protein L28 [K02902]
RPL28 (104994930): large subunit ribosomal protein L28e [K02903]
RPL29 (104997149): large subunit ribosomal protein L29e [K02905]
MRPL3 (104984984): large subunit ribosomal protein L3 [K02906]
MRPL30 (104980833): large subunit ribosomal protein L30 [K02907]
RPL31 (104980845): large subunit ribosomal protein L31e [K02910]
MRPL32 (104980389): large subunit ribosomal protein L32 [K02911]
105004738: large subunit ribosomal protein L32e [K02912]
MRPL33 (104989094): large subunit ribosomal protein L33 [K02913]
MRPL34 (104992667): large subunit ribosomal protein L34 [K02914]
RPL34 (105002089): large subunit ribosomal protein L34e [K02915]
MRPL35 (105004578): large subunit ribosomal protein L35 [K02916]
RPL35A (104984532): large subunit ribosomal protein L35Ae [K02917]
RPL35 (104991537): large subunit ribosomal protein L35e [K02918]
MRPL36 (105001020): large subunit ribosomal protein L36 [K02919]
RPL36 (104979712): large subunit ribosomal protein L36e [K02920]
RPL37A (105003750): large subunit ribosomal protein L37Ae [K02921]
RPL37 (104998526): large subunit ribosomal protein L37e [K02922]
RPL38 (105000309): large subunit ribosomal protein L38e [K02923]
104990092: 60S ribosomal protein L39 [K02924]
RPL3 (104992297): large subunit ribosomal protein L3e [K02925]
MRPL4 (104979836): large subunit ribosomal protein L4 [K02926]
UBA52 (104993867): ubiquitin-60S ribosomal protein L40 [K02927]
105003706: ubiquitin-like [K02927]
RPL4 (104984677): large subunit ribosomal protein L4e [K02930]
RPL5 (105003334): large subunit ribosomal protein L5e [K02932]
RPL6 (104980034): large subunit ribosomal protein L6e [K02934]
MRPL12 (105000434): large subunit ribosomal protein L7/L12 [K02935]
RPL7A (104995993): 60S ribosomal protein L7a [K02936]
RPL7 (104993634): large subunit ribosomal protein L7e [K02937]
RPL8 (104986867): large subunit ribosomal protein L8e [K02938]
MRPL9 (105001293): large subunit ribosomal protein L9 [K02939]
RPL9 (104984004): large subunit ribosomal protein L9e [K02940]
RPLP0 (104980046): large subunit ribosomal protein LP0 [K02941]
RPLP1 (104984647): large subunit ribosomal protein LP1 [K02942]
RPS10 (104994916): small subunit ribosomal protein S10e [K02947]
MRPS11 (105000734): small subunit ribosomal protein S11 [K02948]
104996003: 40S ribosomal protein S11-like [K02949]
MRPS12 (104995327): small subunit ribosomal protein S12 [K02950]
RPS12 (104991692): small subunit ribosomal protein S12e [K02951]
MRPS14 (104995997): small subunit ribosomal protein S14 [K02954]
RPS14 (104996318): small subunit ribosomal protein S14e [K02955]
MRPS15 (104989483): small subunit ribosomal protein S15 [K02956]
RPS15A (104983178): small subunit ribosomal protein S15Ae [K02957]
104996629: small subunit ribosomal protein S15Ae [K02957]
RPS15 (104991890): small subunit ribosomal protein S15e [K02958]
MRPS16 (104997500): small subunit ribosomal protein S16 [K02959]
104990144: small subunit ribosomal protein S16e [K02960]
RPS16 (104995340): small subunit ribosomal protein S16e [K02960]
MRPS17 (104986698): small subunit ribosomal protein S17 [K02961]
RPS17 (104989419): small subunit ribosomal protein S17e [K02962]
104992856: small subunit ribosomal protein S18 [K02963]
MRPS18C (104992930): small subunit ribosomal protein S18 [K02963]
MRPS18A (105005206): small subunit ribosomal protein S18 [K02963]
RPS18 (104994897): small subunit ribosomal protein S18e [K02964]
RPS19 (105005119): small subunit ribosomal protein S19e [K02966]
MRPS2 (104985700): small subunit ribosomal protein S2 [K02967]
RPS20 (104987877): small subunit ribosomal protein S20e [K02969]
104989767: small subunit ribosomal protein S20e [K02969]
MRPS21 (104987674): small subunit ribosomal protein S21 [K02970]
RPS21 (104989995): small subunit ribosomal protein S21e [K02971]
RPS23 (105005395): small subunit ribosomal protein S23e [K02973]
104979705: small subunit ribosomal protein S24e [K02974]
RPS24 (104984457): small subunit ribosomal protein S24e [K02974]
RPS26 (104988057): 40S ribosomal protein S26 [K02976]
RPS27A (104989863): ubiquitin-40S ribosomal protein S27a [K02977]
RPS28 (104979753): small subunit ribosomal protein S28e [K02979]
RPS2 (104993056): small subunit ribosomal protein S2e [K02981]
105005075: small subunit ribosomal protein S2e [K02981]
FAU (104987218): ubiquitin-like protein fubi and ribosomal protein S30 [K02983]
RPS3A (104989168): small subunit ribosomal protein S3Ae [K02984]
104981419: small subunit ribosomal protein S3e [K02985]
RPS3 (104994106): small subunit ribosomal protein S3e [K02985]
104983654: 40S ribosomal protein S4, X isoform-like [K02987]
MRPS5 (104980790): small subunit ribosomal protein S5 [K02988]
RPS5 (105001389): small subunit ribosomal protein S5e [K02989]
MRPS6 (105004608): small subunit ribosomal protein S6 [K02990]
RPS6 (105000953): 40S ribosomal protein S6 [K02991]
MRPS7 (105000342): small subunit ribosomal protein S7 [K02992]
RPS7 (104994756): small subunit ribosomal protein S7e [K02993]
RPS8 (104994305): small subunit ribosomal protein S8e [K02995]
MRPS9 (104980863): small subunit ribosomal protein S9 [K02996]
RPS9 (104986352): small subunit ribosomal protein S9e [K02997]
RPSA (104985347): small subunit ribosomal protein SAe [K02998]
RACK1 (104993297): guanine nucleotide-binding protein subunit beta-2-like 1 [K14753]
MRPL58 (105000332): peptidyl-tRNA hydrolase ICT1, mitochondrial [K15033; EC 3.1.1.29]
AURKAIP1 (104995941): aurora kinase A-interacting protein (small subunit ribosomal protein S38) [K16830]
MRPS22 (105001795): small subunit ribosomal protein S22 [K17401]
MRPS23 (104997930): small subunit ribosomal protein S23 [K17402]
MRPS24 (104982923): small subunit ribosomal protein S24 [K17403]
MRPS25 (105004790): small subunit ribosomal protein S25 [K17404]
MRPS26 (104986070): small subunit ribosomal protein S26 [K17405]
MRPS27 (104998417): small subunit ribosomal protein S27 [K17406]
MRPS28 (105005418): small subunit ribosomal protein S28 [K17407]
DAP3 (104987396): small subunit ribosomal protein S29 [K17408]
MRPS30 (104997985): small subunit ribosomal protein S30 [K17409]
MRPS31 (104985464): small subunit ribosomal protein S31 [K17410]
MRPS33 (104999384): small subunit ribosomal protein S33 [K17411]
MRPS34 (104996947): small subunit ribosomal protein S34 [K17412]
MRPS35 (105000273): small subunit ribosomal protein S35 [K17413]
KGD4 (104998438): small subunit ribosomal protein S36 [K17414]
MRPL37 (104993751): large subunit ribosomal protein L37 [K17418]
MRPL38 (105000359): large subunit ribosomal protein L38 [K17419]
MRPL39 (104987495): large subunit ribosomal protein L39 [K17420]
MRPL41 (104986839): large subunit ribosomal protein L41 [K17422]
MRPL42 (104988395): large subunit ribosomal protein L42 [K17423]
MRPL43 (105002703): large subunit ribosomal protein L43 [K17424]
MRPL44 (104986462): large subunit ribosomal protein L44 [K17425; EC 3.1.26.-]
MRPL46 (105000741): large subunit ribosomal protein L46 [K17427]
MRPL47 (104999984): large subunit ribosomal protein L47 [K17428]
MRPL48 (104995105): large subunit ribosomal protein L48 [K17429]
MRPL49 (104987220): large subunit ribosomal protein L49 [K17430]
MRPL50 (104992076): large subunit ribosomal protein L50 [K17431]
MRPL51 (104992196): large subunit ribosomal protein L51 [K17432]
MRPL52 (104981987): large subunit ribosomal protein L52 [K17433]
MRPL54 (104979668): large subunit ribosomal protein L54 [K17435]
MRPL55 (104993831): large subunit ribosomal protein L55 [K17436]
PTCD3 (105004574): pentatricopeptide repeat domain-containing protein 3 (small subunit ribosomal protein S39) [K17659]
